A KEGG organism pathway
Organism: Bordetella pertussis 137 (Prokaryotes > Bacteria > Betaproteobacteria > Bordetella)
Genes are placed on KEGG's reference pathway by orthology. The organism may not use every step.

## Reactions
* Palmitoyl-CoA => Hexadecanoic acid. Palmitoyl-CoA + H2O <=> CoA + Hexadecanoic acid (R01274, EC 3.1.2.2, 3.1.2.-). Catalysed by acyl-CoA thioesterase I: tesA (Q425_19100); acyl-CoA thioesterase: Q425_25710.
* Stearoyl-CoA => Oleoyl-CoA. Stearoyl-CoA + 2 Ferrocytochrome b5 + Oxygen + 2 H+ <=> Oleoyl-CoA + 2 Ferricytochrome b5 + 2 H2O (R02222, EC 1.14.19.1). Catalysed by stearoyl-CoA desaturase (Delta-9 desaturase): Q425_19360.
* Palmitoyl-CoA => Palmitoleoyl-CoA. Palmitoyl-CoA + 2 Ferrocytochrome b5 + Oxygen + 2 H+ <=> Palmitoleoyl-CoA + 2 Ferricytochrome b5 + 2 H2O (R12173, EC 1.14.19.1). Catalysed by stearoyl-CoA desaturase (Delta-9 desaturase): Q425_19360.

This pathway is Biosynthesis of unsaturated fatty acids - Bordetella pertussis 137.
KEGG pathway bpeu01040
Class: Metabolism > Lipid metabolism
